Chlorocyclohexane and chlorobenzene degradation in Mycobacterium simulans
Subsystem of 627089.4 (emmamglass/ProbioticsAndWomensHealth), a genome-scale metabolic model of Mycobacterium simulans. It holds 10 reactions and 18 genes.
The model file names no subsystems; reactions are grouped by the subsystem or pathway that their identifiers have in BiGG, VMH, KEGG or MetaCyc, so a group may be only a fragment of its pathway.
Identifiers like mcx:BN42_40744 are KEGG genes, often of other species, which seem to stand in for this genome's matching genes.

1. 4-carboxymethylenebut-2-en-4-olide lactonohydrolase (rxn38509_c), EC 3.1.1.45
   trans-4-Carboxymethylenebut-2-en-4-olide + H2O <-> Maleylacetate + H+  (cytosol)
   Genes: mcx:BN42_40744 or mmi:MMAR_3032 or mfa:Mfla_2602 or tpx:Turpa_0281 or srub:C2R22_03425 or bdm:EQG53_04535 or kal:KALB_5842 or mkn:MKAN_04810

2. 4-Carboxymethylenebut-2-en-4-olide lactonohydrolase (rxn38059_c), EC 3.1.1.45
   4-Carboxymethylenebut-2-en-4-olide + H2O <-> H+ + Maleylacetate  (cytosol)
   Genes: mcx:BN42_40744 or mmi:MMAR_3032 or mfa:Mfla_2602 or tpx:Turpa_0281 or srub:C2R22_03425 or bdm:EQG53_04535 or kal:KALB_5842 or mkn:MKAN_04810

3. 4-carboxymethylenebut-2-en-4-olide lactonohydrolase (rxn04650_c), EC 3.1.1.45
   2,5-Dichloro-carboxymethylenebut-2-en-4-olide + H2O -> 2,5-Dichloro-4-oxohex-2-enedioate + H+  (cytosol)
   Genes: mcx:BN42_40744 or mmi:MMAR_3032 or mfa:Mfla_2602 or tpx:Turpa_0281 or srub:C2R22_03425 or bdm:EQG53_04535 or kal:KALB_5842 or mkn:MKAN_04810

4. 2,3,5-trichlorodienelactone lactonohydrolase (rxn15998_c), EC 3.1.1.45
   2,3,5-Trichlorodienelactone + H2O -> 2,3,5-Trichloromaleylacetate + H+  (cytosol)
   Genes: mcx:BN42_40744 or mmi:MMAR_3032 or mfa:Mfla_2602 or tpx:Turpa_0281 or srub:C2R22_03425 or bdm:EQG53_04535 or kal:KALB_5842 or mkn:MKAN_04810

5. Protoanemonin lactonohydrolase (rxn03800_c), EC 3.1.1.45
   Protoanemonin + H2O <-> cis-Acetylacrylate + H+  (cytosol)
   Genes: mcx:BN42_40744 or mmi:MMAR_3032 or mfa:Mfla_2602 or tpx:Turpa_0281 or srub:C2R22_03425 or bdm:EQG53_04535 or kal:KALB_5842 or mkn:MKAN_04810

6. Chloroacetic acid halidohydrolase (rxn03599_c), EC 3.8.1.2, 3.8.1.3
   H2O + Chloroacetic acid <-> Cl- + H+ + Glycolate  (cytosol)
   Genes: mkn:MKAN_03540 or mff:MFFC18_14860 or mll:B1R94_09535 or spri:SPRI_4444 or nax:HC341_09105

7. LINB2-RXN (rxn20041_c), EC 3.8.1.5
   2,4,5-Trichloro-2,5-cyclohexadiene-1-ol + H2O <-> 2,5-Dichloro-2,5-cyclohexadiene-1,4-diol + H+ + Cl-  (cytosol)
   Genes: ome:OLMES_3894 or rhoz:GXP67_10580 or lmb:C9I47_2934 or mrh:MycrhN_3875 or mhad:B586_11785

8. 1,3,4,6-Tetrachloro-1,4-cyclohexadiene chlorohydrolase (rxn20040_c), EC 3.8.1.5
   1,3,4,6-Tetrachloro-1,4-cyclohexadiene + H2O <-> H+ + Cl- + 2,4,5-Trichloro-2,5-cyclohexadiene-1-ol  (cytosol)
   Genes: ome:OLMES_3894 or rhoz:GXP67_10580 or lmb:C9I47_2934 or mrh:MycrhN_3875 or mhad:B586_11785

9. beta-hexachlorocyclohexane halidohydrolase (rxn07484_c), EC 3.8.1.5
   beta-BHC + H2O <-> beta-2,3,4,5,6-Pentachlorocyclohexanol + H+ + Cl-  (cytosol)
   Genes: ome:OLMES_3894 or rhoz:GXP67_10580 or lmb:C9I47_2934 or mrh:MycrhN_3875 or mhad:B586_11785

10. beta-2,3,4,5,6-Pentachlorocyclohexanol halidohydrolase (rxn07485_c), EC 3.8.1.5
   H2O + beta-2,3,4,5,6-Pentachlorocyclohexanol <-> beta-2,3,5,6-Tetrachloro-1,4-cyclohexanediol + H+ + Cl-  (cytosol)
   Genes: ome:OLMES_3894 or rhoz:GXP67_10580 or lmb:C9I47_2934 or mrh:MycrhN_3875 or mhad:B586_11785

Genes: mcx:BN42_40744, mmi:MMAR_3032, mfa:Mfla_2602, tpx:Turpa_0281, srub:C2R22_03425, bdm:EQG53_04535, kal:KALB_5842, mkn:MKAN_04810, mkn:MKAN_03540, mff:MFFC18_14860, mll:B1R94_09535, spri:SPRI_4444, nax:HC341_09105, ome:OLMES_3894, rhoz:GXP67_10580, lmb:C9I47_2934, mrh:MycrhN_3875, mhad:B586_11785